MapMan bin: Protein biosynthesis > translation elongation > eEF5 poly-P/G elongation factor activity > regulatory eEF5 hypusination
Species: Trifolium pratense
Database: MapMan bin assignment (PLAZA 5.0)
Identifier: 17.5.3.2
Parent bin: Protein biosynthesis > translation elongation > eEF5 poly-P/G elongation factor activity
Child terms with annotated genes: Protein biosynthesis > translation elongation > eEF5 poly-P/G elongation factor activity > regulatory eEF5 hypusination > deoxyhypusine synthase (2); Protein biosynthesis > translation elongation > eEF5 poly-P/G elongation factor activity > regulatory eEF5 hypusination > deoxyhypusine hydroxylase (2)

Protein biosynthesis > translation elongation > eEF5 poly-P/G elongation factor activity > regulatory eEF5 hypusination > deoxyhypusine synthase (2):
TPR.G9556, TPR.G38463

Protein biosynthesis > translation elongation > eEF5 poly-P/G elongation factor activity > regulatory eEF5 hypusination > deoxyhypusine hydroxylase (2):
- TPR.G18834
- TPR.G5760
